Starch and sucrose metabolism - Halothiobacillus diazotrophicus
KEGG pathway haz00500
Organism: Halothiobacillus diazotrophicus (Prokaryotes > Bacteria > other Gammaproteobacteria > Halothiobacillus)
Genes are placed on KEGG's reference pathway by orthology. The organism may not use every step.
Class: Metabolism > Carbohydrate metabolism

## Glycogen biosynthesis, glucose-1P => glycogen/starch (module M00854, complete in this genome)
Step 1: D-Glucose 1-phosphate => UDP-glucose. UTP + D-Glucose 1-phosphate <=> Diphosphate + UDP-glucose (R00289, EC 2.7.7.9). Catalysed by UTP--glucose-1-phosphate uridylyltransferase: A9404_01025.
Step 2: UDP-glucose => Amylose. Reaction R00292. No gene is listed for this step.
Step 3: From the substrate of step 1: D-Glucose 1-phosphate => ADP-glucose. ATP + D-Glucose 1-phosphate <=> Diphosphate + ADP-glucose (R00948, EC 2.7.7.27). Catalysed by glucose-1-phosphate adenylyltransferase: A9404_01245.
Step 4: ADP-glucose => Amylose. ADP-glucose + Amylose <=> ADP + Amylose (R02421, EC 2.4.1.21). Catalysed by starch synthase: A9404_01235.
Step 5: Amylose <=> Starch (R02110, EC 2.4.1.18). Catalysed by 1,4-alpha-glucan branching enzyme: A9404_01240.

## Glycogen degradation, glycogen => glucose-6P (module M00855, partly present)
Step 1: Starch => D-Glucose 1-phosphate. Starch + Orthophosphate <=> Amylose + D-Glucose 1-phosphate (R02111, EC 2.4.1.1). Catalysed by glycogen phosphorylase: A9404_06460, A9404_06870; 4-alpha-glucanotransferase: A9404_01255.
Step 2: D-Glucose 1-phosphate <=> D-Glucose 6-phosphate (R08639, EC 5.4.2.2). Catalysed by phosphoglucomutase: A9404_06405.

## Further reactions
- D-Glucose 1-phosphate => CDP-glucose. CTP + D-Glucose 1-phosphate <=> Diphosphate + CDP-glucose (R00956, EC 2.7.7.33). Catalysed by glucose-1-phosphate cytidylyltransferase: A9404_10325.
- D-Glucose => D-Glucose 6-phosphate. ATP + D-Glucose <=> ADP + D-Glucose 6-phosphate (R00299, EC 2.7.1.2). Catalysed by glucokinase: A9404_05870.
- D-Glucose 6-phosphate <=> D-Fructose 6-phosphate (R00771, EC 5.3.1.9). Catalysed by glucose-6-phosphate isomerase: A9404_01275.
- Cellulose => Cellodextrin. Cellulose + H2O <=> Cellulose + Cellodextrin (R11307, EC 3.2.1.4). Catalysed by endoglucanase: A9404_07265.
- Cellodextrin <=> Cellobiose (R11308, EC 3.2.1.4). Catalysed by endoglucanase: A9404_07265.
- Maltose => D-Glucose + Amylose. Amylose + n D-Glucose <=> n Maltose (R05196, EC 2.4.1.25). Catalysed by 4-alpha-glucanotransferase: A9404_01255.
- UDP-glucose => Sucrose 6'-phosphate. UDP-glucose + D-Fructose 6-phosphate <=> UDP + Sucrose 6'-phosphate (R00766, EC 2.4.1.14). Catalysed by sucrose-phosphate synthase: A9404_10345.
- Sucrose => D-Glucose + D-Fructose. Sucrose + H2O <=> D-Fructose + D-Glucose (R00801, EC 3.2.1.26). Catalysed by beta-fructofuranosidase: A9404_10350.
- D-Fructose => D-Fructose 6-phosphate. ATP + D-Fructose <=> ADP + D-Fructose 6-phosphate (R00760, EC 2.7.1.4). Catalysed by fructokinase: A9404_11525.
- Sucrose 6-phosphate => D-Fructose + D-Glucose 6-phosphate. Sucrose 6-phosphate + H2O <=> D-Fructose + D-Glucose 6-phosphate (R03921, EC 3.2.1.26). Catalysed by beta-fructofuranosidase: A9404_10350.
- Sucrose => D-Fructose + Amylose. Sucrose + Amylose <=> D-Fructose + Amylose (R01823, EC 2.4.1.4). Catalysed by amylosucrase: A9404_07600.
- UDP-glucose => Cellulose. UDP-glucose + Cellulose <=> UDP + Cellulose (R02889, EC 2.4.1.12). Catalysed by cellulose synthase (UDP-forming): A9404_07275.

## Modules complete in this genome
- Glycogen biosynthesis, glucose-1P => glycogen/starch (M00854)
